L-histidine biosynthesis in Rhodosalinus halophilus

Class: Amino-acid biosynthesis. Proteins placed by automatic annotation (unreviewed entries).

Sub-pathway: L-histidine from 5-phospho-alpha-D-ribose 1-diphosphate
Step 1 of 9: ATP phosphoribosyltransferase (EC 2.4.2.17). Genes: DRV85_12650 (A0A365U6Q3)
  1-(5-phospho-beta-D-ribosyl)-ATP + diphosphate = 5-phospho-alpha-D-ribose 1-diphosphate + ATP [RHEA:18473]
Step 2 of 9: phosphoribosyl-ATP diphosphatase (EC 3.6.1.31). Genes: hisE (DRV85_03185, A0A365UCP1)
  1-(5-phospho-beta-D-ribosyl)-ATP + H2O = 1-(5-phospho-beta-D-ribosyl)-5'-AMP + diphosphate + H(+) [RHEA:22828]
Step 3 of 9: phosphoribosyl-AMP cyclohydrolase (EC 3.5.4.19); phosphoribosyl-ATP diphosphatase (EC 3.6.1.31). Genes: hisI (DRV85_09725, A0A365U8R5)
  1-(5-phospho-beta-D-ribosyl)-5'-AMP + H2O = 1-(5-phospho-beta-D-ribosyl)-5-[(5-phospho-beta-D-ribosylamino)methylideneamino]imidazole-4-carboxamide [RHEA:20049]
  1-(5-phospho-beta-D-ribosyl)-ATP + H2O = 1-(5-phospho-beta-D-ribosyl)-5'-AMP + diphosphate + H(+) [RHEA:22828]
Step 4 of 9: 1-(5-phosphoribosyl)-5-[(5-phosphoribosylamino)methylideneamino]imidazole-4-carboxamide isomerase (EC 5.3.1.16). Genes: hisA (DRV85_14550, A0A365U6A9), hisA (DRV85_05290, A0A365UAD4)
  1-(5-phospho-beta-D-ribosyl)-5-[(5-phospho-beta-D-ribosylamino)methylideneamino]imidazole-4-carboxamide = 5-[(5-phospho-1-deoxy-D-ribulos-1-ylimino)methylamino]-1-(5-phospho-beta-D-ribosyl)imidazole-4-carboxamide [RHEA:15469]
Step 5 of 9: imidazole glycerol-phosphate synthase (EC 4.3.2.10). Genes: hisF (DRV85_03180, A0A365UCT7)
  5-[(5-phospho-1-deoxy-D-ribulos-1-ylimino)methylamino]-1-(5-phospho-beta-D-ribosyl)imidazole-4-carboxamide + L-glutamine = D-erythro-1-(imidazol-4-yl)glycerol 3-phosphate + 5-amino-1-(5-phospho-beta-D-ribosyl)imidazole-4-carboxamide + L-glutamate + H(+) [RHEA:24793]
Step 5 of 9: imidazole glycerol-phosphate synthase (EC 4.3.2.10); glutaminase (EC 3.5.1.2). Genes: hisH (DRV85_05275, A0A365UAJ3)
  5-[(5-phospho-1-deoxy-D-ribulos-1-ylimino)methylamino]-1-(5-phospho-beta-D-ribosyl)imidazole-4-carboxamide + L-glutamine = D-erythro-1-(imidazol-4-yl)glycerol 3-phosphate + 5-amino-1-(5-phospho-beta-D-ribosyl)imidazole-4-carboxamide + L-glutamate + H(+) [RHEA:24793]
  L-glutamine + H2O = L-glutamate + NH4(+) [RHEA:15889]
Step 6 of 9: imidazoleglycerol-phosphate dehydratase (EC 4.2.1.19). Genes: hisB (DRV85_05270, A0A365UC05)
  D-erythro-1-(imidazol-4-yl)glycerol 3-phosphate = 3-(imidazol-4-yl)-2-oxopropyl phosphate + H2O [RHEA:11040]
Step 7 of 9: histidinol-phosphate transaminase (EC 2.6.1.9). Genes: hisC (DRV85_05400, A0A365UAF4)
  L-histidinol phosphate + 2-oxoglutarate = 3-(imidazol-4-yl)-2-oxopropyl phosphate + L-glutamate [RHEA:23744]
Step 9 of 9: histidinol dehydrogenase (EC 1.1.1.23). Genes: hisD (DRV85_00660, A0A365UDW9)
  L-histidinol + 2 NAD(+) + H2O = L-histidine + 2 NADH + 3 H(+) [RHEA:20641]
